A pathway in Sus scrofa.

How the pathway is wired (the order is not curated; it follows the arrows of the diagram):
1. UBA1 binds UBE2L6
2. UBA1 binds UBCH7 (UBE2L3)
3. UBA1 binds UBC6 (UBE2J1, UBE2J2)
4. UBA1 binds UBC7 (UBE2G1, UBE2G2)
5. UBE2L6 binds PRKN
6. PRKN binds CCNE1
7. PRKN modifies SNCAIP
8. PRKN modifies SNCA
9. PRKN modifies Tubulin alpha (TUBAL3, TUBA4A, TUBA3E, TUBA3D, TUBA3C, TUBA1C, TUBA1B, TUBA1A, TUBA8 (PEX26), TUBA4B (LOC100127131))
10. PRKN modifies Tubulin beta (TUBB8, TUBB6, TUBB4Q, TUBB4A, TUBB3, TUBB4B, TUBB2B, TUBB2A, TUBB1, TUBB)
11. PRKN modifies SEPTIN5
12. PRKN modifies GPR37
13. SNCAIP binds SNCA
14. SNCA -> [Proteasomal degradation]
15. Tubulin alpha (TUBAL3, TUBA4A, TUBA3E, TUBA3D, TUBA3C, TUBA1C, TUBA1B, TUBA1A, TUBA8 (PEX26), TUBA4B (LOC100127131)) -> [Proteasomal degradation]
16. Tubulin beta (TUBB8, TUBB6, TUBB4Q, TUBB4A, TUBB3, TUBB4B, TUBB2B, TUBB2A, TUBB1, TUBB) -> [Proteasomal degradation]
17. SEPTIN5 -> [Proteasomal degradation]
18. GPR37 -> [Proteasomal degradation]
19. UBCH7 (UBE2L3) binds PRKN
20. UBC6 (UBE2J1, UBE2J2) binds PRKN
21. UBC7 (UBE2G1, UBE2G2) binds PRKN
22. CUL1 binds FBXW7
23. CUL1 binds PRKN
24. FBXW7 binds CCNE1
25. FBXW7 binds PRKN
26. RNF19A modifies SNCAIP
27. CASP1 cleaves PRKN
28. SIAH2 modifies SNCAIP
29. SIAH2 modifies SNCA
30. SIAH1 modifies SNCAIP
31. SIAH1 modifies SNCA
32. CASP8 cleaves PRKN
33. CASK binds PRKN
34. HSP70 (HSPA8, HSPA7, HSPA6, HSPA5, HSPA4, HSPA2, HSPA1L, HSPA1B, HSPA1A (HSPA1B), HSPA14, HSPA9) binds PRKN
35. HSP70 (HSPA8, HSPA7, HSPA6, HSPA5, HSPA4, HSPA2, HSPA1L, HSPA1B, HSPA1A (HSPA1B), HSPA14, HSPA9) binds STUB1 [endoplasmic reticulum]
36. STUB1 [endoplasmic reticulum] binds PRKN
37. STUB1 [endoplasmic reticulum] binds GPR37
38. 26S proteasome (19S regulator) (PSMD8, PSMD11, PSMD10, PSMD1, PSMC6, PSMC5, PSMC4, PSMC3, PSMC2, PSMC1, PSMD7, PSMD6, PSMD5, PSMD4, PSMD3, PSMD2, PSMD14, PSMD13, PSMD12, PSMD9) -> [Proteasomal degradation]

Members (66): SEPTIN5, CASP1, TUBAL3, TUBA4A, UBE2L3, PSMD8, UBE2G1, UBE2G2, UBE2L6, UBE2J1, CCNE1, UBA1, PSMD11, CUL1, UBE2J2, FBXW7, PRKN, SNCAIP, CASK, CASP8, STUB1, GPR37, SNCA, SIAH1, RNF19A, SIAH2, TUBA3E, TUBA3D, TUBA1B, TUBA1A, PEX26, LOC100127131, TUBB6, TUBB4A, TUBB3, TUBB4B, TUBB2B, TUBB1, TUBB, PSMD10, PSMD1, PSMC6, PSMC5, PSMC4, PSMC3, PSMC2, PSMC1, PSMD7, PSMD6, PSMD5, PSMD4, PSMD3, PSMD2, PSMD14, PSMD13, PSMD12, PSMD9, HSPA8, HSPA6, HSPA5, HSPA4, HSPA2, HSPA1L, HSPA1B, HSPA14, HSPA9

Pathway name: Parkin-ubiquitin proteasomal system pathway
Organism: Sus scrofa. WikiPathways WP2359.
This pathway was inferred from Homo sapiens pathway WP2359.gpml (WP2359_r137886) with a 84.0% conversion rate.
Classified as: ubiquitin/proteasome degradation pathway

This pathway describes the parkin-ubiquitin proteasome degradation system.


Proteins on this pathway have targeted assays available via the CPTAC Assay Portal

Linked pathways: Proteasomal degradation
Diagram labels: Endoplasmic reticulum
Notes on components:
- CASP1: "Caspase-1" originally
- CCNE1: "Cyclin E" originally
- CUL1: "Cullin 1" originally
- PRKN: "Parkin" originally
- SNCAIP: "Synphilin 1" originally
- CASP8: "Caspase-8" originally
- SNCA: "Alpha-synuclein" originally
References:
- Smith SB et al. (2012) Identification of common biological pathways and drug targets across multiple respiratory viruses based on human host gene expression analysis. PLoS One. PMID 22432004